Amino acid metabolism > biosynthesis > glutamate family > glutamate-derived amino acids > arginine > argininosuccinate synthetase
Durio zibethinus, MapMan bin assignment (PLAZA 5.0)

Identifier: 4.1.1.1.2.3
Parent bin: Amino acid metabolism > biosynthesis > glutamate family > glutamate-derived amino acids > arginine

Genes assigned to this bin (3):
- Duzib068G0624
- Duzib084G0962
- Duzib205G1890
